ROS detoxification in Proteiniphilum acetatigenes DSM 18083
Subsystem of AGORA2 Proteiniphilum acetatigenes DSM 18083, a genome-scale metabolic model of Proteiniphilum acetatigenes DSM 18083, version 2.01. It holds 3 reactions and 8 genes.
Reactions are grouped by the subsystem they have in other AGORA2 strains.

reaction | equation | compartment | EC | gene rule | PMID
Superoxide Dismutase | 2 H+ + 2 superoxide => Hydrogen peroxide + O2 | cytoplasm | 1.15.1.1 | F597_RS0110880 or F597_RS0118320 | -
hydrogen peroxide reductase (thioredoxin) | Hydrogen peroxide + Reduced thioredoxin => 2 H2O + Oxidized thioredoxin | cytoplasm | 1.11.1.7 | F597_RS0105830 or F597_RS0119585 or F597_RS0115595 or F597_RS0113220 or F597_RS0103535 | -
Hydrogen-Peroxide:Hydrogen-Peroxide Oxidoreductase Ec:1.11.1.6 | 2 Hydrogen peroxide => 2 H2O + O2 | cytoplasm | 1.11.1.6 | F597_RS0105870 | -